# Vancomycin resistance - Devosia salina
KEGG pathway dsal01502
Organism: Devosia salina (Prokaryotes > Bacteria > Alphaproteobacteria > Devosia)
The steps and any description are KEGG's general ones. This genome's genes are matched to them by orthology.
Class: Human Diseases > Drug resistance: antimicrobial

Vancomycin (VCM) is a glycopeptide antibiotic agent that inhibits the synthesis of peptidolgycan in the production of bacterial cell walls. It is active in most Gram-positive bacteria and acts by binding to the D-Ala-D-Ala C-terminus of pentapeptide, thus blocking the addition of subunits to the peptidoglycan backbone. The resistance to VCM was first described among enterococci in the late 1980s in Europe. Subsequently, vancomycin-resistant enteococci (VRE) have been observed in many countries. The genes encoding resistance are carried on plasmids that can tranfer themselves from cell to cell and on tranponsons that can jump from plamids to the chromosome. Up to now, at least six resistance operon types are characterized, namely VanA, VanB, VanC, VanD, VanE and VanG. The VanA and VanB operons are detected on plasmids or in the chromosome, whereas the rest are found in the chromosome. In addition, Streptomyces, which is non-pathogenic, non-glycopeptide-producing actinomycete, also shows high-level resistance to VCM. In Streptomyces, novel genes (vanK and vanJ) are characterized with no counterparts found in the resistance clusters of pathogenic bacteria. The expression of vancomycin resistance pathway is induced by the VanS-VanR two component system, and D-Ala-D-Lac or D-Ala-D-Ser dipsipeptides are formed in place of D-Ala-D-Ala dipeptide. Thus, VCM cannot bind to pentadepsipeptide[D-Lac] or pentadepsipeptide[D-Ser]. The D-Ala-D-Lac variation shows high levels of resistance to VCM, especially in VanA type, wheras the D-Ala-D-Ser variation shows low levels of resistance. The modified pepidoglycan can interact with cross-linking enzymes (PBPs), thus cell wall is successfully formed.

## Genes
- K1X15_12205: D-alanine--D-alanine ligase [K01921; EC 6.3.2.4]
- alr (K1X15_05825): alanine racemase [K01775; EC 5.1.1.1]
- K1X15_12230: UDP-N-acetylmuramoyl-tripeptide--D-alanyl-D-alanine ligase [K01929; EC 6.3.2.10]
- mraY (K1X15_12225): phospho-N-acetylmuramoyl-pentapeptide-transferase [K01000; EC 2.7.8.13]
- murG (K1X15_12215): undecaprenyldiphospho-muramoylpentapeptide beta-N-acetylglucosaminyltransferase [K02563; EC 2.4.1.227]
